Organism: Micromonospora citrea. Proteins placed by automatic annotation (unreviewed entries).

Sub-pathway: L-valine from pyruvate
Step 1 of 4: acetolactate synthase (EC 2.2.1.6). Genes: GA0070606_1923 (A0A1C6UDT3), GA0070606_1922 (A0A1C6UEA6)
  2 pyruvate + H(+) = (2S)-2-acetolactate + CO2 [RHEA:25249]
Step 2 of 4: ketol-acid reductoisomerase (NADP(+)) (EC 1.1.1.86); ketol-acid reductoisomerase [NAD(P)(+)] (EC 1.1.1.383). Genes: ilvC (GA0070606_1921, A0A1C6UE58)
  (2R)-2,3-dihydroxy-3-methylbutanoate + NADP(+) = (2S)-2-acetolactate + NADPH + H(+) [RHEA:22068]
  (2R,3R)-2,3-dihydroxy-3-methylpentanoate + NADP(+) = (S)-2-ethyl-2-hydroxy-3-oxobutanoate + NADPH + H(+) [RHEA:13493]
Step 3 of 4: dihydroxy-acid dehydratase (EC 4.2.1.9). Genes: ilvD (GA0070606_1925, A0A1C6UE23)
  (2R,3R)-2,3-dihydroxy-3-methylpentanoate = (S)-3-methyl-2-oxopentanoate + H2O [RHEA:27694]
  (2R)-2,3-dihydroxy-3-methylbutanoate = 3-methyl-2-oxobutanoate + H2O [RHEA:24809]
Step 4 of 4: branched-chain-amino-acid transaminase (EC 2.6.1.42). Genes: GA0070606_1916 (A0A1C6UE78)
  L-leucine + 2-oxoglutarate = 4-methyl-2-oxopentanoate + L-glutamate [RHEA:18321]
  L-valine + 2-oxoglutarate = 3-methyl-2-oxobutanoate + L-glutamate [RHEA:24813]
  L-isoleucine + 2-oxoglutarate = (S)-3-methyl-2-oxopentanoate + L-glutamate [RHEA:24801]

Pathway: L-valine biosynthesis (amino-acid biosynthesis) in Micromonospora citrea.
